Organism: Mycolicibacterium gilvum Spyr1. Proteins placed by automatic annotation (unreviewed entries).

Member: purine-nucleoside phosphorylase (EC 2.4.2.1). Genes: Mspyr1_42380 (E6TCH3)
  a purine 2'-deoxy-D-ribonucleoside + phosphate = a purine nucleobase + 2-deoxy-alpha-D-ribose 1-phosphate [RHEA:36431]

Pathway: purine nucleoside salvage (purine metabolism) in Mycolicibacterium gilvum Spyr1.
